Osmoregulated periplasmic glucan (OPG) biosynthesis in Herminiimonas fonticola

Class: Glycan metabolism. Proteins placed by automatic annotation (unreviewed entries).

Other members. Genes: EV677_3003 (A0A4R6FZ76), opgG (EV677_0371, A0A4R6GG31), opgH (EV677_0372, A0A4R6GGC0)
